Organism: Caballeronia cordobensis. Proteins placed by automatic annotation (unreviewed entries).

Sub-pathway: cob(II)yrinate a,c-diamide from precorrin-2 (aerobic route)
Step 1 of 10: precorrin-2 C(20)-methyltransferase (EC 2.1.1.130). Genes: AWB70_03188 (A0A158HCA1)
  precorrin-2 + S-adenosyl-L-methionine = precorrin-3A + S-adenosyl-L-homocysteine + H(+) [RHEA:16841]

Sub-pathway: cob(II)yrinate a,c-diamide from sirohydrochlorin (anaerobic route)
Step 6 of 10: cobalt-precorrin-5B (C(1))-methyltransferase (EC 2.1.1.195). Genes: cbiD (AWB70_03192, A0A158HD18)
  Co-precorrin-5B + S-adenosyl-L-methionine = Co-precorrin-6A + S-adenosyl-L-homocysteine [RHEA:26285]

Sub-pathway: adenosylcobalamin from cob(II)yrinate a,c-diamide
Step 2 of 7: corrinoid adenosyltransferase (EC 2.5.1.17). Genes: AWB70_03180 (A0A158HDB0)
  2 cob(II)alamin + reduced [electron-transfer flavoprotein] + 2 ATP = 2 adenosylcob(III)alamin + 2 triphosphate + oxidized [electron-transfer flavoprotein] + 3 H(+) [RHEA:28671]
  2 cob(II)yrinate a,c diamide + reduced [electron-transfer flavoprotein] + 2 ATP = 2 adenosylcob(III)yrinate a,c-diamide + 2 triphosphate + oxidized [electron-transfer flavoprotein] + 3 H(+) [RHEA:11528]
Step 5 of 7: adenosylcobinamide-phosphate guanylyltransferase (EC 2.7.7.62); adenosylcobinamide kinase (EC 2.7.1.156). Genes: AWB70_05666 (A0A158J1P0)
  adenosylcob(III)inamide phosphate + GTP + H(+) = adenosylcob(III)inamide-GDP + diphosphate [RHEA:22712]
  adenosylcob(III)inamide + ATP = adenosylcob(III)inamide phosphate + ADP + H(+) [RHEA:15769]
  adenosylcob(III)inamide + GTP = adenosylcob(III)inamide phosphate + GDP + H(+) [RHEA:15765]
Step 7 of 7: adenosylcobinamide-GDP ribazoletransferase (EC 2.7.8.26). Genes: cobS (AWB70_05661, A0A158J0Z4)
  alpha-ribazole + adenosylcob(III)inamide-GDP = adenosylcob(III)alamin + GMP + H(+) [RHEA:16049]
  alpha-ribazole 5'-phosphate + adenosylcob(III)inamide-GDP = adenosylcob(III)alamin 5'-phosphate + GMP + H(+) [RHEA:23560]

Not placed at a step:
Member: threonine-phosphate decarboxylase (EC 4.1.1.81). Genes: AWB70_05664 (A0A158J0D2)
  O-phospho-L-threonine + H(+) = (R)-1-aminopropan-2-yl phosphate + CO2 [RHEA:11492]
Other members. Genes: AWB70_03187 (A0A158HCB7), AWB70_03191 (A0A158HCK6), AWB70_03193 (A0A158HD30), AWB70_03189 (A0A158HDG4), AWB70_03194 (A0A158HDR0), cobD (AWB70_05665, A0A158J029), cobQ (AWB70_05667, A0A158J049), cobD (AWB70_06135, A0A158J9T0)

Pathway: adenosylcobalamin biosynthesis (cofactor biosynthesis) in Caballeronia cordobensis.
